Organism: Pseudomonas moorei. Proteins placed by automatic annotation (unreviewed entries).

Sub-pathway: CDP-diacylglycerol from sn-glycerol 3-phosphate
Step 1 of 3: glycerol-3-phosphate 1-O-acyltransferase (EC 2.3.1.15). Genes: plsB (SAMN04490195_0538, A0A1H0YC57)
  sn-glycerol 3-phosphate + an acyl-CoA = a 1-acyl-sn-glycero-3-phosphate + CoA [RHEA:15325]
Step 2 of 3: 1-acylglycerol-3-phosphate O-acyltransferase (EC 2.3.1.51). Genes: SAMN04490195_3724 (A0A1H1H2B7)
  a 1-acyl-sn-glycero-3-phosphate + an acyl-CoA = a 1,2-diacyl-sn-glycero-3-phosphate + CoA [RHEA:19709]
Step 3 of 3: phosphatidate cytidylyltransferase (EC 2.7.7.41). Genes: SAMN04490195_0561 (A0A1H0YCQ7)
  a 1,2-diacyl-sn-glycero-3-phosphate + CTP + H(+) = a CDP-1,2-diacyl-sn-glycerol + diphosphate [RHEA:16229]

Pathway: CDP-diacylglycerol biosynthesis (phospholipid metabolism) in Pseudomonas moorei.
